Organism: Vigna radiata
Source: PlantRegMap
Method: promoter scan with the factor's binding motif, no further support

Genes with the motif in their promoter (309):
Vradi0007s01330, Vradi0007s01670, Vradi0007s01960, Vradi0023s00970, Vradi0023s01010, Vradi0048s00270, Vradi0051s00270, Vradi0051s00420, Vradi0070s00450, Vradi0073s00390, Vradi0083s00030, Vradi0083s00480, Vradi0083s01350, Vradi0086s00410, Vradi0122s00100, Vradi0134s00160, Vradi0134s00190, Vradi0149s00310, Vradi0154s00450, Vradi0158s00020, Vradi0158s00480, Vradi0169s00260, Vradi0171s00180, Vradi0184s00260, Vradi0190s00350,
Vradi0198s00110, Vradi01g00680, Vradi01g01820, Vradi01g02290, Vradi01g02720, Vradi01g02730, Vradi01g06780, Vradi01g06890, Vradi01g07500, Vradi01g07710, Vradi01g08760, Vradi01g09600, Vradi01g09870, Vradi01g10540, Vradi01g11030, Vradi01g11300, Vradi01g11680, Vradi01g13770, Vradi01g13830, Vradi01g14320, Vradi01g14650, Vradi0201s00040, Vradi0214s00100, Vradi0215s00270, Vradi0215s00360,
Vradi0221s00130, Vradi0230s00010, Vradi0239s00020, Vradi0239s00030, Vradi0250s00040, Vradi0253s00040, Vradi0259s00170, Vradi0262s00010, Vradi0275s00080, Vradi0283s00130, Vradi0285s00030, Vradi0290s00010, Vradi0294s00040, Vradi02g00150, Vradi02g00490, Vradi02g01370, Vradi02g02290, Vradi02g04330, Vradi02g04410, Vradi02g05310, Vradi02g07080, Vradi02g07690, Vradi02g08930, Vradi02g09250, Vradi02g09300,
Vradi02g09700, Vradi02g10750, Vradi02g10970, Vradi02g11070, Vradi02g11100, Vradi02g11340, Vradi02g11590, Vradi02g11630, Vradi02g11680, Vradi02g12190, Vradi02g12260, Vradi02g12270, Vradi02g14080, Vradi02g14300, Vradi0347s00090, Vradi0359s00010, Vradi0364s00020, Vradi0364s00110, Vradi0368s00090, Vradi0377s00050, Vradi0380s00050, Vradi0386s00060, Vradi0390s00040, Vradi03g00630, Vradi03g00950,
Vradi03g02880, Vradi03g02960, Vradi03g02980, Vradi03g03220, Vradi03g03340, Vradi03g03440, Vradi03g05030, Vradi03g05470, Vradi03g05830, Vradi03g07760, Vradi03g07990, Vradi03g09270, Vradi03g10270, Vradi0416s00010, Vradi0421s00030, Vradi0422s00030, Vradi0433s00010, Vradi0441s00060, Vradi0470s00010, Vradi04g00230, Vradi04g00910, Vradi04g02690, Vradi04g02980, Vradi04g03970, Vradi04g04330,
Vradi04g05010, Vradi04g05430, Vradi04g07210, Vradi04g07330, Vradi04g10180, Vradi04g10350, Vradi04g10380, Vradi04g10480, Vradi04g10630, Vradi04g11110, Vradi04g11440, Vradi04g11530, Vradi05g00020, Vradi05g00180, Vradi05g02000, Vradi05g03130, Vradi05g03600, Vradi05g04140, Vradi05g05840, Vradi05g05950, Vradi05g06910, Vradi05g07070, Vradi05g07450, Vradi05g07550, Vradi05g07730,
Vradi05g10340, Vradi05g10580, Vradi05g10960, Vradi05g11350, Vradi05g11640, Vradi05g11760, Vradi05g11890, Vradi05g12080, Vradi05g12590, Vradi05g14230, Vradi05g15850, Vradi05g15860, Vradi05g16770, Vradi05g16880, Vradi05g17070, Vradi05g17890, Vradi05g19810, Vradi05g20330, Vradi05g20350, Vradi05g20500, Vradi05g20530, Vradi05g20540, Vradi05g20610, Vradi05g22170, Vradi06g00140,
Vradi06g00770, Vradi06g02810, Vradi06g03570, Vradi06g03610, Vradi06g03930, Vradi06g04050, Vradi06g04300, Vradi06g04920, Vradi06g05270, Vradi06g05990, Vradi06g08540, Vradi06g10790, Vradi06g11760, Vradi06g12240, Vradi06g16010, Vradi07g01000, Vradi07g01110, Vradi07g01650, Vradi07g04750, Vradi07g05920, Vradi07g05970, Vradi07g08040, Vradi07g09720, Vradi07g09730, Vradi07g10230,
Vradi07g11040, Vradi07g11080, Vradi07g11610, Vradi07g12310, Vradi07g12360, Vradi07g12880, Vradi07g13070, Vradi07g13470, Vradi07g14530, Vradi07g14580, Vradi07g15150, Vradi07g15600, Vradi07g15870, Vradi07g16020, Vradi07g16860, Vradi07g20060, Vradi07g20700, Vradi07g21250, Vradi07g21480, Vradi07g22000, Vradi07g24920, Vradi07g26510, Vradi07g26930, Vradi07g27530, Vradi07g27640,
Vradi07g29260, Vradi07g29750, Vradi07g30250, Vradi07g30310, Vradi07g30920, Vradi08g00320, Vradi08g00760, Vradi08g00900, Vradi08g02100, Vradi08g02360, Vradi08g02440, Vradi08g03040, Vradi08g04720, Vradi08g07440, Vradi08g07470, Vradi08g07770, Vradi08g08150, Vradi08g08170, Vradi08g08480, Vradi08g08760, Vradi08g09890, Vradi08g10630, Vradi08g10640, Vradi08g10700, Vradi08g10850,
Vradi08g13550, Vradi08g14460, Vradi08g14620, Vradi08g15100, Vradi08g16150, Vradi08g18710, Vradi08g19370, Vradi08g19770, Vradi08g20330, Vradi08g21040, Vradi08g21270, Vradi08g21870, Vradi08g22420, Vradi08g23220, Vradi08g23370, Vradi08g23380, Vradi09g00380, Vradi09g01600, Vradi09g01790, Vradi09g03880, Vradi09g04960, Vradi09g06640, Vradi09g07260, Vradi09g07340, Vradi09g07690,
Vradi10g00050, Vradi10g00130, Vradi10g00410, Vradi10g00570, Vradi10g00600, Vradi10g00750, Vradi10g01710, Vradi10g02740, Vradi10g03410, Vradi10g04900, Vradi10g06260, Vradi10g07290, Vradi10g07890, Vradi10g10530, Vradi10g11210, Vradi10g12510, Vradi10g12930, Vradi11g00060, Vradi11g00080, Vradi11g00530, Vradi11g00980, Vradi11g02150, Vradi11g02170, Vradi11g03160, Vradi11g05350,
Vradi11g06770, Vradi11g08390, Vradi11g09050, Vradi11g10800, Vradi11g11870, Vradi11g13090, Vradi11g13220, Vradi11g13370, Vradi11g13420

Regulon: Vradi0007s01690 targets
